Organism: Bos taurus

Inferred computationally, by protein orthology, from the curated human pathway; names of forms and residue numbers follow that pathway's proteins.

Steps in order:

1. PAK1 binds ARHGEF6
Reaction: PAK1 + ARHGEF6 → Active PAK1:ARHGEF6
Compartment: cytosol
Where:
  Active PAK1:ARHGEF6 = complex of PAK1, ARHGEF6
PMID: 12887923
Leads to: step 2

2. PAK1:ARHGEF6 complex binds G-protein beta-gamma complex
Reaction: Active PAK1:ARHGEF6 [cytosol] + G-protein beta-gamma complex [plasma membrane] → G-protein beta-gamma complex:Active PAK1:ARHGEF6 [plasma membrane]
Where:
  G-protein beta-gamma complex = complex of GNB, G-protein gamma subunit
  GNB = any of GNB1, GNB2, GNB3, GNB4, GNB5
  G-protein gamma subunit = any of GNG2, GNG3, GNG4, GNG5, GNG7, GNG8, GNGT2, GNG10, GNG11, GNG12, GNG13, GNGT1
  G-protein beta-gamma complex:Active PAK1:ARHGEF6 = complex of Active PAK1:ARHGEF6, G-protein beta-gamma complex
PMID: 12887923
Follows, from another pathway: The Ligand:GPCR:Gi complex dissociates; The Ligand:GPCR:Gz complex dissociates; The Ligand:GPCR:Gq complex dissociates; The Ligand:GPCR:G12/13 complex dissociates; G-protein subunits dissociate from WNT:FZD complex; Dissociation of the P2Y purinoceptor 12:Gi complex; Dissociation of the P2Y purinoceptor 1:Gq complex; Thrombin-activated PARs:Gq (active) dissociate; Thrombin-activated PARs:G12/13 (active) dissociate
Leads to: step 3

3. CDC42 binds GNB/GNG:PAK1:ARHGEF6 complex
Reaction: CDC42 + G-protein beta-gamma complex:Active PAK1:ARHGEF6 → G-protein beta-gamma complex:PAK1:ARHGEF6:CDC42
Compartment: plasma membrane
Where:
  G-protein beta-gamma complex:PAK1:ARHGEF6:CDC42 = complex of CDC42, G-protein beta-gamma complex:Active PAK1:ARHGEF6
PMID: 12887923
Leads to: step 4

4. CDC42 in GNB/GNG:PAK1:ARHGEF6:CDC42 is activated
Reaction: G-protein beta-gamma complex:PAK1:ARHGEF6:CDC42 → G-protein beta-gamma complex:Active PAK1:ARHGEF6:Active CDC42
Compartment: plasma membrane
Catalyst: G-protein beta-gamma complex:PAK1:ARHGEF6:CDC42, guanyl-nucleotide exchange factor activity (active unit: ARHGEF6)
Where:
  G-protein beta-gamma complex:Active PAK1:ARHGEF6:Active CDC42 = complex of G-protein beta-gamma complex:Active PAK1:ARHGEF6, CDC42:GTP
  CDC42:GTP = complex of GTP, CDC42
PMID: 12887923
Leads to: step 5

5. PAK1 in GNB/GNG:PAK1:ARHGEF6:Active CDC42 is activated
Reaction: G-protein beta-gamma complex:Active PAK1:ARHGEF6:Active CDC42 → G-protein beta-gamma complex:Active PAK1:ARHGEF6:Active CDC42
Compartment: plasma membrane
PMID: 12887923
Leads to: step 6

6. Active PAK1 and Active CDC42 dissociates from GNB/GNG:PAK1:ARHGEF6:CDC42 complex
Reaction: G-protein beta-gamma complex:Active PAK1:ARHGEF6:Active CDC42 [plasma membrane] → G-protein beta-gamma complex [plasma membrane] + PAK1 [cytosol] + CDC42:GTP [plasma membrane] + ARHGEF6 [cytosol]
PMID: 12887923

Members (20): ARHGEF6, CDC42, GNB1, GNB2, GNB3, GNB4, GNB5, GNG10, GNG11, GNG12, GNG13, GNG2, GNG3, GNG4, GNG5, GNG7, GNG8, GNGT1, GNGT2, PAK1

Pathway: G beta:gamma signalling through CDC42
Reactome R-BTA-8964616

Parent pathway: G-protein beta:gamma signalling

PMID: 12887923